Ascorbate and aldarate metabolism in Alteromonas macleodii (strain DSM 17117 / Deep ecotype)
Subsystem of Path2Models BMID000000141289, a genome-scale metabolic model of Alteromonas macleodii (strain DSM 17117 / Deep ecotype). It holds 3 reactions and 2 genes.
The model assigns no subsystems; reactions are grouped by the KEGG pathway of their KEGG reaction, so a group may be only a fragment of its pathway. Arrows are two-way because the pipeline did not curate directions.

reaction | equation | compartment | EC | gene rule | PMID
MNXR5727_i: 2,5-dioxopentanoate:NADP+ 5-oxidoreductase | H2O + NADP(+) + 2,5-dioxopentanoate <=> 2 H(+) + 2-oxoglutarate + NADPH | intracellular | 1.2.1.-, 1.2.1.26, 1.2.1.3 | MADE_1002940 | -
MNXR24865_i: UDP-glucose:NAD+ 6-oxidoreductase | H2O + UDP-D-glucose(2-) + 2 NAD(+) <=> 3 H(+) + 2 NADH(2-) + UDP-alpha-D-glucuronate(3-) | intracellular | 1.1.1.22 | MADE_1013795 | -
MNXR31570_i: D-Glucuronolactone:NAD+ oxidoreductase | 3 H(+) + NADH(2-) + D-glucarate <=> D-glucurono-6,3-lactone + 2 H2O + NAD(+) | intracellular | 1.2.1.3 | MADE_1002940 | -

Genes: MADE_1013795, MADE_1002940